A KEGG organism pathway
Organism: Hipposideros armiger (great roundleaf bat) (Eukaryotes > Animals > Mammals > Chiroptera)
Derived from the reference map by orthology, which does not show that the pathway is active here.

## Genes
* CBR1 (109391219): carbonyl reductase [NADPH] 1 isoform X1 [K00079; EC 1.1.1.184, 1.1.1.189, 1.1.1.197]
* 109375062: UDP-glucuronosyltransferase 1-1-like isoform X1 [K00699; EC 2.4.1.17]
* 109376175: UDP-glucuronosyltransferase 2B31-like isoform X1 [K00699; EC 2.4.1.17]
* 109376177: UDP-glucuronosyltransferase 2B31-like [K00699; EC 2.4.1.17]
* 109376178: UDP-glucuronosyltransferase 2B31-like [K00699; EC 2.4.1.17]
* 109376179: UDP-glucuronosyltransferase 2B31-like [K00699; EC 2.4.1.17]
* 109377020: UDP-glucuronosyltransferase 2A2 isoform X1 [K00699; EC 2.4.1.17]
* 109377021: UDP-glucuronosyltransferase 2A3-like [K00699; EC 2.4.1.17]
* GSTM3 (109371560): glutathione S-transferase Mu 3 [K00799; EC 2.5.1.18]
* 109378801: glutathione S-transferase theta-3-like [K00799; EC 2.5.1.18]
* 109379590: glutathione S-transferase omega-2-like [K00799; EC 2.5.1.18]
* GSTO1 (109379616): glutathione S-transferase omega-1 [K00799; EC 2.5.1.18]
* MGST1 (109383169): microsomal glutathione S-transferase 1 [K00799; EC 2.5.1.18]
* MGST3 (109385209): microsomal glutathione S-transferase 3 [K00799; EC 2.5.1.18]
* 109391297: glutathione S-transferase alpha-4-like [K00799; EC 2.5.1.18]
* 109391304: glutathione S-transferase A3-like [K00799; EC 2.5.1.18]
* GSTA4 (109391315): glutathione S-transferase A4 [K00799; EC 2.5.1.18]
* MGST2 (109394184): microsomal glutathione S-transferase 2 isoform X1 [K00799; EC 2.5.1.18]
* 109394864: LOW QUALITY PROTEIN: glutathione S-transferase theta-2B-like [K00799; EC 2.5.1.18]
* 109394880: glutathione S-transferase theta-4 [K00799; EC 2.5.1.18]
* 109394911: glutathione S-transferase theta-3-like isoform X1 [K00799; EC 2.5.1.18]
* 109394912: glutathione S-transferase theta-1 isoform X1 [K00799; EC 2.5.1.18]
* 109385805: sulfotransferase 1A1-like [K01014; EC 2.8.2.1]
* EPHX1 (109391461): epoxide hydrolase 1 [K01253; EC 3.3.2.9]
* HPGDS (109385325): hematopoietic prostaglandin D synthase isoform X1 [K04097; EC 5.3.99.2, 2.5.1.18]
* CYP1A1 (109396247): cytochrome P450 1A1 [K07408; EC 1.14.14.1]
* CYP1A2 (109396253): cytochrome P450 1A2 isoform X1 [K07409; EC 1.14.14.1]
* CYP1B1 (109385488): cytochrome P450 1B1 [K07410; EC 1.14.14.1]
* 109379576: cytochrome P450 2C23-like [K07413; EC 1.14.14.1]
* 109380905: cytochrome P450 2C21-like [K07413; EC 1.14.14.1]
* 109380969: cytochrome P450 2C19-like [K07413; EC 1.14.14.1]
* 109380970: cytochrome P450 2C18-like isoform X1 [K07413; EC 1.14.14.1]
* CYP2E1 (109383522): cytochrome P450 family 2 subfamily E1 [K07415; EC 1.14.14.-]
* 109378053: cytochrome P450 3A12-like [K07424; EC 1.14.14.1]
* SULT2A1 (109390976): bile salt sulfotransferase isoform X1 [K11822; EC 2.8.2.14]
* PTGS2 (109379092): prostaglandin G/H synthase 2 [K11987; EC 1.14.99.1]
* GSTK1 (109376381): glutathione S-transferase kappa 1 isoform X1 [K13299; EC 2.5.1.18]
* HSD11B1L (109388583): LOW QUALITY PROTEIN: hydroxysteroid 11-beta-dehydrogenase 1-like protein [K15680; EC 1.1.1.146]
* 109384157: glutathione S-transferase P 1 [K23790; EC 2.5.1.18]
* 109384161: glutathione S-transferase P 2-like isoform X1 [K23790; EC 2.5.1.18]

Name of this pathway: Chemical carcinogenesis - DNA adducts - Hipposideros armiger (great roundleaf bat)
KEGG pathway hai05204
Class: Human Diseases > Cancer: overview
